DTDP-L-rhamnose biosynthesis in Deinococcus humi

Class: Carbohydrate biosynthesis. Proteins placed by automatic annotation (unreviewed entries).

Other members. Genes: HNQ08_000485 (A0A7W8JQS4), HNQ08_002088 (A0A7W8JTL5)
